Porphyrin metabolism - Fervidibacillus albus
KEGG pathway faf00860
Organism: Fervidibacillus albus (Prokaryotes > Bacteria > Bacilli > Fervidibacillus)
Derived from the reference map by orthology, which does not show that the pathway is active here.
Only part of this genome's gene assignments is listed here.
Class: Metabolism > Metabolism of cofactors and vitamins

Heme biosynthesis, plants and bacteria, glutamate => heme (module M00121, partly present):
Step 1: L-Glutamate => L-Glutamyl-tRNA(Glu). Reaction R05578.
Step 2: L-Glutamyl-tRNA(Glu) => (S)-4-Amino-5-oxopentanoate. L-Glutamyl-tRNA(Glu) + NADPH + H+ <=> (S)-4-Amino-5-oxopentanoate + tRNA(Glu) + NADP+ (R04109, EC 1.2.1.70). Catalysed by glutamyl-tRNA reductase: hemA (OE104_02505).
Step 3: (S)-4-Amino-5-oxopentanoate => 5-Aminolevulinate. Reaction R02272.
Step 4: 5-Aminolevulinate => Porphobilinogen. 2 5-Aminolevulinate <=> Porphobilinogen + 2 H2O (R00036, EC 4.2.1.24). Catalysed by porphobilinogen synthase: hemB (OE104_02525).
Step 5: Porphobilinogen => Hydroxymethylbilane. 4 Porphobilinogen + H2O <=> Hydroxymethylbilane + 4 Ammonia (R00084, EC 2.5.1.61). Catalysed by hydroxymethylbilane synthase: hemC (OE104_02515).
Step 6: Hydroxymethylbilane => Uroporphyrinogen III. Hydroxymethylbilane <=> Uroporphyrinogen III + H2O (R03165, EC 4.2.1.75). Catalysed by uroporphyrinogen-III synthase: OE104_02520.
Step 7: Uroporphyrinogen III => Coproporphyrinogen III. Uroporphyrinogen III <=> Coproporphyrinogen III + 4 CO2 (R03197, EC 4.1.1.37). Catalysed by uroporphyrinogen decarboxylase: hemE (OE104_08645).
Step 8: Coproporphyrinogen III => Protoporphyrinogen IX. Coproporphyrinogen III + 2 S-Adenosyl-L-methionine <=> Protoporphyrinogen IX + 2 CO2 + 2 L-Methionine + 2 5'-Deoxyadenosine (R06895, EC 1.3.98.3). Catalysed by oxygen-independent coproporphyrinogen III oxidase: hemW (OE104_03250).
Step 9: Protoporphyrinogen IX => Protoporphyrin. Protoporphyrinogen IX + 3 Oxygen <=> Protoporphyrin + 3 Hydrogen peroxide (R03222, EC 1.3.3.4). Catalysed by protoporphyrinogen/coproporphyrinogen III oxidase: hemG (OE104_10665).
Step 10: Protoporphyrin => Heme. Protoporphyrin + Fe2+ <=> Heme + 2 H+ (R00310, EC 4.98.1.1). Catalysed by protoporphyrin/coproporphyrin ferrochelatase: hemH (OE104_08640).

Heme biosynthesis, bacteria, glutamyl-tRNA => coproporphyrin III => heme (module M00926, partly present):
Step 1: L-Glutamyl-tRNA(Glu) => (S)-4-Amino-5-oxopentanoate. Reaction R04109 (hemA), as in step 2 of module M00121.
Step 2: (S)-4-Amino-5-oxopentanoate => 5-Aminolevulinate. Reaction R02272.
Step 3: 5-Aminolevulinate => Porphobilinogen. Reaction R00036 (hemB), as in step 4 of module M00121.
Step 4: Porphobilinogen => Hydroxymethylbilane. Reaction R00084 (hemC), as in step 5 of module M00121.
Step 5: Hydroxymethylbilane => Uroporphyrinogen III. Reaction R03165 (OE104_02520), as in step 6 of module M00121.
Step 6: Uroporphyrinogen III => Coproporphyrinogen III. Reaction R03197 (hemE), as in step 7 of module M00121.
Step 7: Coproporphyrinogen III => Coproporphyrin III. Coproporphyrinogen III + 3 Oxygen <=> Coproporphyrin III + 3 Hydrogen peroxide (R04178, EC 1.3.3.15). Catalysed by protoporphyrinogen/coproporphyrinogen III oxidase: hemG.
Step 8: Coproporphyrin III => Fe-coproporphyrin III. Fe-coproporphyrin III + 2 H+ <=> Coproporphyrin III + Fe2+ (R11329, EC 4.99.1.9). Catalysed by protoporphyrin/coproporphyrin ferrochelatase: hemH.
Step 9: Fe-coproporphyrin III => Heme. Reaction R11522.

Further reactions:
- Uroporphyrinogen I => Coproporphyrinogen I. Uroporphyrinogen I <=> Coproporphyrinogen I + 4 CO2 (R04972, EC 4.1.1.37). Catalysed by uroporphyrinogen decarboxylase: hemE.
- Heme => Heme O. Heme + H2O + trans,trans-Farnesyl diphosphate <=> Heme O + Diphosphate (R07411, EC 2.5.1.141). Catalysed by heme o synthase: cyoE (OE104_10690).
